Hopanoid biosynthesis in Niallia alba

Class: Secondary metabolite biosynthesis. Proteins placed by automatic annotation (unreviewed entries).

Other members. Genes: shc (HHU08_01880, A0A7Y0K5A9)
